Organism: Claveliimonas bilis c-25, genome GCF_020892095.1 (Clostridia); 9 of 15 orthologous groups of one pathway present.

- AccA, Acetyl-CoA carboxylase alpha subunit (COG0825; EC 6.4.1.2): EUBC25_RS09060 (WP_230105169.1, 571 aa)
  hydrogencarbonate + acetyl-CoA + ATP = malonyl-CoA + ADP + phosphate + H(+)
- AccB, Biotin carboxyl carrier protein (COG0511): EUBC25_RS08690 (WP_230105111.1, 146 aa), EUBC25_RS09045 (WP_230105167.1, 168 aa)
- AccD, Acetyl-CoA carboxylase beta subunit (COG0777; EC 6.4.1.2): EUBC25_RS09060 (WP_230105169.1, 571 aa)
  hydrogencarbonate + acetyl-CoA + ATP = malonyl-CoA + ADP + phosphate + H(+)
- FabD, Malonyl CoA-acyl carrier protein transacylase (COG0331; EC 2.3.1.39): EUBC25_RS09030 (WP_230105165.1, 310 aa)
  holo-[ACP] + malonyl-CoA = malonyl-[ACP] + CoA
- FabH, 3-oxoacyl-[acyl-carrier-protein] synthase III (COG0332; EC 2.3.1.41;EC 2.3.1.180): EUBC25_RS09015 (WP_230105162.1, 321 aa)
  a fatty acyl-[ACP] + malonyl-[ACP] + H(+) = a 3-oxoacyl-[ACP] + holo-[ACP] + CO2; malonyl-[ACP] + acetyl-CoA + H(+) = 3-oxobutanoyl-[ACP] + CO2 + CoA
- FabG, 3-oxoacyl-[acyl-carrier-protein] reductase (COG1028; EC 1.1.1.100): EUBC25_RS03815 (WP_230106893.1, 250 aa), EUBC25_RS05470 (WP_230107164.1, 261 aa), EUBC25_RS05575 (WP_230107184.1, 258 aa), EUBC25_RS05935 (WP_230107249.1, 260 aa), EUBC25_RS09035 (WP_230105166.1, 246 aa), EUBC25_RS09205 (WP_230105197.1, 265 aa), EUBC25_RS11185 (WP_230105563.1, 259 aa), EUBC25_RS12770 (WP_230105865.1, 255 aa)
  a (3R)-hydroxyacyl-[ACP] + NADP(+) = a 3-oxoacyl-[ACP] + NADPH + H(+)
- FabA, 3-hydroxymyristoyl/3-hydroxydecanoyl-[acyl carrier protein] dehydratase (COG0764; EC 4.2.1.59): EUBC25_RS09050 (WP_230105168.1, 142 aa)
  a (3R)-hydroxyacyl-[ACP] = a (2E)-enoyl-[ACP] + H2O
- FabB, 3-oxoacyl-[acyl-carrier-protein] synthase (COG0304; EC 2.3.1.41): EUBC25_RS09040 (WP_230107585.1, 412 aa)
  a fatty acyl-[ACP] + malonyl-[ACP] + H(+) = a 3-oxoacyl-[ACP] + holo-[ACP] + CO2
- AcpP, Acyl carrier protein (COG0236): EUBC25_RS02940 (WP_230106760.1, 77 aa), EUBC25_RS09020 (WP_230105163.1, 74 aa), EUBC25_RS13355 (WP_230105973.1, 76 aa)
Not found in this genome: AccC (COG0439), FabI (COG0623), PaaJ (COG0183), FadB (COG1250), CaiD (COG1024), CaiA (COG1960)

Pathway or system: Fatty acids biosynthesis.
